Pyridoxine 5'-phosphate biosynthesis in Corynebacterium imitans

Class: Cofactor biosynthesis. Proteins placed by automatic annotation (unreviewed entries).

Sub-pathway: pyridoxine 5'-phosphate from D-erythrose 4-phosphate
Step 3 of 5: phosphoserine transaminase (EC 2.6.1.52). Genes: serC (CIMIT_03305, A0A076NLJ7)
  4-(phosphooxy)-L-threonine + 2-oxoglutarate = (R)-3-hydroxy-2-oxo-4-phosphooxybutanoate + L-glutamate [RHEA:16573]
  O-phospho-L-serine + 2-oxoglutarate = 3-phosphooxypyruvate + L-glutamate [RHEA:14329]
